Lanosterol biosynthesis in Polyporus arcularius HHB13444

Class: Terpene metabolism. Proteins placed by automatic annotation (unreviewed entries).

Sub-pathway: lanosterol from farnesyl diphosphate
Step 1 of 3: squalene synthase (EC 2.5.1.21). Genes: K466DRAFT_19814 (A0A5C3PJU1)
  2 (2E,6E)-farnesyl diphosphate + NADH + H(+) = squalene + 2 diphosphate + NAD(+) [RHEA:32299]
  2 (2E,6E)-farnesyl diphosphate + NADPH + H(+) = squalene + 2 diphosphate + NADP(+) [RHEA:32295]
Step 2 of 3: squalene monooxygenase (EC 1.14.14.17). Genes: K466DRAFT_642120 (A0A5C3PXP7)
  squalene + reduced [NADPH--hemoprotein reductase] + O2 = (S)-2,3-epoxysqualene + oxidized [NADPH--hemoprotein reductase] + H2O + H(+) [RHEA:25282]
